Protein translocation > peroxisome > importomer translocation system > cargo-receptor system > component Pex5
Utricularia gibba, MapMan bin assignment (PLAZA 5.0)

Identifier: 23.4.1.1.1
Parent bin: Protein translocation > peroxisome > importomer translocation system > cargo-receptor system

Genes assigned to this bin (1):
- unitig_749.g13703
